Organism: Medicago truncatula
Source: MapMan bin assignment (PLAZA 5.0)

Family (7):
Medtr2g028230, Medtr4g118770, Medtr1g082450, Medtr1g082440, Medtr3g055600, Medtr7g114250, Medtr1g081900

Family (54):
Medtr3g037270 Medtr3g465680 Medtr5g074320 Medtr5g088840 Medtr7g052895 Medtr8g093780 Medtr5g074360 Medtr7g052680 Medtr7g076700 Medtr3g083850 Medtr3g071990 Medtr3g071880 Medtr5g088790 Medtr4g123583 Medtr1g016450 Medtr2g040100 Medtr4g092790 Medtr5g009780 Medtr3g096380 Medtr3g031170 Medtr3g110700 Medtr4g029520 Medtr7g099800 Medtr3g071870 Medtr5g067690
Medtr5g074340 Medtr6g015940 Medtr5g083560 Medtr5g009770 Medtr6g053320 Medtr5g088450 Medtr7g053000 Medtr7g085870 Medtr3g498715 Medtr7g052970 Medtr1g043400 Medtr2g011520 Medtr7g099820 Medtr7g099750 Medtr0050s0160 Medtr8g031550 Medtr0002s1180 Medtr8g101640 Medtr8g085260 Medtr3g031030 Medtr4g078120 Medtr5g088430 Medtr1g045870 Medtr4g037755 Medtr5g074380
Medtr5g009800 Medtr5g088470 Medtr3g037260 Medtr3g031160

MapMan bin: Solute transport > carrier-mediated transport > CPA superfamily
Identifier: 24.2.8
Parent bin: Solute transport > carrier-mediated transport
Child terms with annotated genes: Solute transport > carrier-mediated transport > CPA superfamily > CPA-1 family (7); Solute transport > carrier-mediated transport > CPA superfamily > CPA-2 family (54)
